Chlamydomonas reinhardtii: enzymatic reactions outside pathways, EC 1.16

Source: ChlamyCyc

Reactions:
- 2 ferric-siderophore complex + NADH => 2 Fe(II)-siderophore + NAD+ + H+ (EC 1.16.1.7; FERRIC-CHELATE-REDUCTASE-RXN)
   enzyme: ferric-chelate reductase (NADH), encoded by FRE1 (CHLREDRAFT_205609); evidence: curator inference, PMID 19409111
   enzyme: ferric-chelate reductase (NADH), encoded by Cre05.g241400, Cre04.g227400; evidence: computational
- 4 Fe2+ + 4 H+ + oxygen => 4 Fe3+ + 2 H2O (EC 1.16.3.1; RXN0-1483)
   enzyme: ferroxidase, encoded by Cre12.g531200, Cre09.g393150, Cre13.g574500, Cre12.g538350, Cre09.g387800; evidence: computational
